MapMan bin: Protein translocation > nucleus > nucleocytoplasmic transport > nuclear pore complex (NPC) > inner ring > scaffold nucleoporin (NUP188)
Species: Pisum sativum
Database: MapMan bin assignment (PLAZA 5.0)
Identifier: 23.5.1.1.2.2
Parent bin: Protein translocation > nucleus > nucleocytoplasmic transport > nuclear pore complex (NPC) > inner ring

Genes assigned to this bin (1):
- Psat7g138160
